3',5'-cyclic AMP degradation in Anhinga anhinga

Class: Purine metabolism. Proteins placed by automatic annotation (unreviewed entries).

Sub-pathway: AMP from 3',5'-cyclic AMP
Step 1 of 1: 3',5'-cyclic-AMP phosphodiesterase (EC 3.1.4.53). Genes: Pde4b (ANHANH_R01687, A0A851PQM7)
  3',5'-cyclic AMP + H2O = AMP + H(+) [RHEA:25277]
